One subsystem of EMBL GEMs Streptococcus ovis DSM 16829, a genome-scale metabolic model of Streptococcus ovis DSM 16829: 8 reactions and 10 genes.
The model file names no subsystems; reactions are grouped by the subsystem or pathway that their identifiers have in BiGG, VMH, KEGG or MetaCyc, so a group may be only a fragment of its pathway.

1. Calcium transport via ABC system, EC 3.6.3.8
   ATP [cytosol] + H2O [cytosol] + Calcium [extracellular space] → ADP [cytosol] + Calcium [cytosol] + H+ [cytosol] + Phosphate [cytosol]
   Genes: WP_018377198.1

2. Cytochrome oxidase bo3 (ubiquinol-8: 4 protons) (periplasm)
   4 H+ [cytosol] + 0.5 O2 [cytosol] + Ubiquinol-8 [cytosol] → H2O [cytosol] + Ubiquinone-8 [cytosol] + 4 H+ [periplasm]

3. NADPH Quinone Reductase (Ubiquinone-8)
   H+ + Nicotinamide adenine dinucleotide phosphate - reduced + Ubiquinone-8 → Nicotinamide adenine dinucleotide phosphate + Ubiquinol-8  (cytosol)
   Genes: WP_018378440.1

4. NAD transhydrogenase, EC 1.6.1.3
   Nicotinamide adenine dinucleotide + Nicotinamide adenine dinucleotide phosphate - reduced → Nicotinamide adenine dinucleotide - reduced + Nicotinamide adenine dinucleotide phosphate  (cytosol)
   Genes: WP_018379200.1

5. Pyruvate oxidase
   H2O + Pyruvate + Ubiquinone-8 → Acetate + CO2 + Ubiquinol-8  (cytosol)
   Genes: WP_018377530.1

6. QRr
   H+ + Nicotinamide adenine dinucleotide phosphate - reduced + Ubiquinone → Nicotinamide adenine dinucleotide phosphate + Ubiquinol  (cytosol)
   Genes: WP_026217414.1

7. Succinate dehyrdogenase
   Flavin adenine dinucleotide reduced + Ubiquinone-8 → Flavin adenine dinucleotide oxidized + Ubiquinol-8  (cytosol)

8. Thioredoxin reductase (NADPH), EC 1.8.1.9
   H+ + Nicotinamide adenine dinucleotide phosphate - reduced + Oxidized thioredoxin → Nicotinamide adenine dinucleotide phosphate + Reduced thioredoxin  (cytosol)
   Genes: WP_018377038.1 or WP_018378148.1 or WP_018378431.1 or WP_018378942.1 or WP_018379148.1

Subsystem: Oxidative Phosphorylation